UMP biosynthesis via de novo pathway in Bordetella genomosp. 7

Class: Pyrimidine metabolism. Proteins placed by automatic annotation (unreviewed entries).

Sub-pathway: (S)-dihydroorotate from bicarbonate
Step 1 of 3: carbamoyl-phosphate synthase (glutamine-hydrolyzing) (EC 6.3.5.5); glutaminase (EC 3.5.1.2). Genes: carA (CAL19_13220, A0A261R132)
  hydrogencarbonate + L-glutamine + 2 ATP + H2O = carbamoyl phosphate + L-glutamate + 2 ADP + phosphate + 2 H(+) [RHEA:18633]
  L-glutamine + H2O = L-glutamate + NH4(+) [RHEA:15889]
Step 1 of 3: carbamoyl-phosphate synthase (glutamine-hydrolyzing) (EC 6.3.5.5); carbamoyl-phosphate synthase (ammonia) (EC 6.3.4.16). Genes: carB (CAL19_13215, A0A261R058)
  hydrogencarbonate + L-glutamine + 2 ATP + H2O = carbamoyl phosphate + L-glutamate + 2 ADP + phosphate + 2 H(+) [RHEA:18633]
  hydrogencarbonate + NH4(+) + 2 ATP = carbamoyl phosphate + 2 ADP + phosphate + 2 H(+) [RHEA:18029]
Step 2 of 3: aspartate carbamoyltransferase (EC 2.1.3.2). Genes: CAL19_06430 (A0A261RJ84)
  carbamoyl phosphate + L-aspartate = N-carbamoyl-L-aspartate + phosphate + H(+) [RHEA:20013]
Step 3 of 3: dihydroorotase (EC 3.5.2.3). Genes: pyrC (CAL19_02335, A0A261RH79)
  (S)-dihydroorotate + H2O = N-carbamoyl-L-aspartate + H(+) [RHEA:24296]

Sub-pathway: orotate from (S)-dihydroorotate (quinone route)
Step 1 of 1: dihydroorotate dehydrogenase (quinone) (EC 1.3.5.2). Genes: pyrD (CAL19_03550, A0A261RI14)
  (S)-dihydroorotate + a quinone = orotate + a quinol [RHEA:30187]

Sub-pathway: UMP from orotate
Step 1 of 2: orotate phosphoribosyltransferase (EC 2.4.2.10). Genes: pyrE (CAL19_00910, A0A261RQH6)
  orotidine 5'-phosphate + diphosphate = orotate + 5-phospho-alpha-D-ribose 1-diphosphate [RHEA:10380]
Step 2 of 2: orotidine-5'-phosphate decarboxylase (EC 4.1.1.23). Genes: pyrF (CAL19_14815, A0A261QWL0)
  orotidine 5'-phosphate + H(+) = UMP + CO2 [RHEA:11596]
